Pseudomonas sp. PSE14

Carbohydrate-active enzymes of this genome, by CAZy family (locus or protein name [GenBank protein]).
Taxonomy ID: 3016341
Lineage: cellular organisms; Bacteria; Pseudomonadati; Pseudomonadota; Gammaproteobacteria; Pseudomonadales; Pseudomonadaceae; Pseudomonas; unclassified Pseudomonas
Glycoside Hydrolases (GH) in 27 proteins; GlycosylTransferases (GT) in 47 proteins; Polysaccharide Lyases (PL) in 4 proteins; Carbohydrate Esterases (CE) in 2 proteins; Carbohydrate-Binding Modules (CBM) in 5 proteins

GH3
  O6P39_08165 (BglX) [WEJ74943.1]
  O6P39_21570 [WEJ71227.1]
  O6P39_08980 (NagZ) [WEJ73986.1]
GH15
  O6P39_10810 [WEJ74333.1]
GH17
  O6P39_19480 [WEJ70829.1]
GH19
  O6P39_02810 [WEJ72842.1]
  O6P39_10965 [WEJ74361.1]
GH23
  O6P39_12760 [WEJ74703.1]
  O6P39_09420 [WEJ74069.1]
  O6P39_12395 [WEJ74632.1]
  O6P39_20890 (MltF) [WEJ71101.1]
  O6P39_08900 [WEJ73970.1]
GH23+CBM50+CBM50+CBM50
  O6P39_16665 [WEJ70303.1]
GH39
  O6P39_25795 [WEJ72020.1]
GH50
  O6P39_06905 [WEJ73605.1]
GH73
  O6P39_18780 (FlgJ) [WEJ70697.1]
GH102
  O6P39_16420 [WEJ70256.1]
GH103
  O6P39_18245 [WEJ75008.1]
  O6P39_03540 (MltB) [WEJ74902.1]
  O6P39_03595 [WEJ72983.1]
  O6P39_05345 (MltB) [WEJ73311.1]
GH186
  O6P39_24795 [WEJ75056.1]
GHnc
  O6P39_01270 [WEJ72548.1]
  O6P39_25470 [WEJ71957.1]
  O6P39_09165 (MltG) [WEJ74950.1]
  O6P39_03545 [WEJ72973.1]
GT1
  O6P39_13115 [WEJ74772.1]
  O6P39_13145 [WEJ74778.1]
GT2
  O6P39_25805 [WEJ72022.1]
  O6P39_24790 (MdoH) [WEJ71831.1]
  O6P39_19110 (fragment) [WEJ70756.1]
  O6P39_25820 [WEJ72025.1]
  O6P39_11875 [WEJ74530.1]
  O6P39_25140 [WEJ71893.1]
  O6P39_24405 [WEJ71756.1]
  O6P39_21510 (Alg8) [WEJ75030.1]
  O6P39_00985 [WEJ72497.1]
  O6P39_04930 (ArnC) [WEJ73232.1]
GT2+GH17
  O6P39_20400 [WEJ71005.1]
GT4
  O6P39_24455 [WEJ71765.1]
  O6P39_00485 [WEJ72400.1]
  O6P39_00400 [WEJ72384.1]
  O6P39_20445 [WEJ71014.1]
  O6P39_00475 [WEJ75080.1]
  O6P39_19115 [WEJ70757.1]
  O6P39_25800 [WEJ72021.1]
  O6P39_00480 [WEJ72399.1]
  O6P39_24425 [WEJ71759.1]
  O6P39_25790 [WEJ72019.1]
  O6P39_00405 [WEJ72385.1]
  O6P39_19300 [WEJ70793.1]
  O6P39_19135 [WEJ70761.1]
  O6P39_21865 [WEJ71281.1]
GT4+GT2
  O6P39_25175 [WEJ71900.1]
GT9
  O6P39_24460 (WaaC) [WEJ71766.1]
  O6P39_24465 (WaaF) [WEJ71767.1]
GT19
  O6P39_20280 (LpxB) [WEJ70981.1]
GT20
  O6P39_10815 (OtsA) [WEJ74334.1]
GT28
  O6P39_05510 (MurG) [WEJ73342.1]
GT30
  O6P39_24335 (WaaA) [WEJ71742.1]
GT51
  O6P39_22850 (MrcB) [WEJ71464.1]
  O6P39_24620 [WEJ71798.1]
  O6P39_01800 (MtgA) [WEJ72648.1]
GT73
  O6P39_24420 [WEJ71758.1]
GT83
  O6P39_04915 (ArnT) [WEJ73229.1]
  O6P39_09205 [WEJ74028.1]
GT104
  O6P39_09490 (EarP) [WEJ74081.1]
GT119
  O6P39_03535 (RodA) [WEJ74901.1]
  O6P39_05505 (FtsW) [WEJ73341.1]
GTnc
  O6P39_24410 [WEJ71757.1]
  O6P39_19120 [WEJ70758.1]
  O6P39_00430 [WEJ72390.1]
PL5
  O6P39_21540 [WEJ75032.1]
PL7
  O6P39_13175 [WEJ74784.1]
  O6P39_18250 [WEJ70596.1]
  O6P39_17060 [WEJ70376.1]
CE4
  O6P39_09815 (PuuE) [WEJ74139.1]
CE11
  O6P39_05540 (LpxC) [WEJ73348.1]
CBM50
  O6P39_00150 [WEJ72336.1]
  O6P39_01665 (LysM) [WEJ72621.1]
  O6P39_24145 (AmiB) [WEJ71704.1]
  O6P39_20180 [WEJ75021.1]